FMN biosynthesis in Luteibacter anthropi

Class: Cofactor biosynthesis. Proteins placed by automatic annotation (unreviewed entries).

Sub-pathway: FMN from riboflavin (ATP route)
Step 1 of 1: riboflavin kinase (EC 2.7.1.26); FAD synthase (EC 2.7.7.2). Genes: HBF25_15325 (A0A7X5UC49)
  riboflavin + ATP = FMN + ADP + H(+) [RHEA:14357]
  FMN + ATP + H(+) = FAD + diphosphate [RHEA:17237]
